PpGpp biosynthesis in Pseudomonas nicosulfuronedens

Class: Purine metabolism. Proteins placed by automatic annotation (unreviewed entries).

Sub-pathway: ppGpp from GDP
Step 1 of 1: guanosine-3',5'-bis(diphosphate) 3'-diphosphatase (EC 3.1.7.2). Genes: spoT (FAS41_24265, A0A5R9QPM4)
  guanosine 3',5'-bis(diphosphate) + H2O = GDP + diphosphate + H(+) [RHEA:14253]
